# Lipid metabolism > glycerolipid biosynthesis > diacylglycerol > phosphatidate phosphatase (LPP-beta)

Organism: Zoysia japonica ssp. nagirizaki
Source: MapMan bin assignment (PLAZA 5.0)

Genes assigned to this bin (1):
- Zjn_sc00007.1.g10075.1.br

Identifier: 5.2.2.2
Parent bin: Lipid metabolism > glycerolipid biosynthesis > diacylglycerol
